glysoja_008095 targets
Glycine soja, PlantRegMap

Method: promoter scan with the factor's binding motif, no further support

Genes with the motif in their promoter (413):
glysoja_000111, glysoja_000267, glysoja_000428, glysoja_000694, glysoja_000746, glysoja_000969, glysoja_001118, glysoja_001238, glysoja_001239, glysoja_001479, glysoja_001565, glysoja_001642, glysoja_001672, glysoja_001761, glysoja_001882, glysoja_001925, glysoja_001967, glysoja_002385, glysoja_002429, glysoja_002479, glysoja_002513, glysoja_003360, glysoja_003785, glysoja_003812, glysoja_003958,
glysoja_003981, glysoja_004080, glysoja_004294, glysoja_004408, glysoja_004514, glysoja_004735, glysoja_004816, glysoja_004897, glysoja_004922, glysoja_004927, glysoja_004956, glysoja_005240, glysoja_005989, glysoja_006045, glysoja_006167, glysoja_006318, glysoja_006352, glysoja_006381, glysoja_006392, glysoja_006399, glysoja_006691, glysoja_006713, glysoja_006859, glysoja_006919, glysoja_006978,
glysoja_006984, glysoja_007146, glysoja_007194, glysoja_007212, glysoja_007332, glysoja_007387, glysoja_007399, glysoja_007405, glysoja_007424, glysoja_007531, glysoja_007842, glysoja_008020, glysoja_008025, glysoja_008026, glysoja_008053, glysoja_008146, glysoja_008173, glysoja_008299, glysoja_008558, glysoja_008671, glysoja_009071, glysoja_009281, glysoja_009367, glysoja_009625, glysoja_009653,
glysoja_009879, glysoja_010025, glysoja_010393, glysoja_010535, glysoja_010698, glysoja_010953, glysoja_011197, glysoja_011226, glysoja_011487, glysoja_011565, glysoja_011678, glysoja_012094, glysoja_012111, glysoja_013020, glysoja_013159, glysoja_013215, glysoja_013219, glysoja_013319, glysoja_013342, glysoja_013465, glysoja_013485, glysoja_013491, glysoja_013534, glysoja_013927, glysoja_014068,
glysoja_014337, glysoja_014367, glysoja_014409, glysoja_014555, glysoja_014578, glysoja_014632, glysoja_014827, glysoja_014946, glysoja_015203, glysoja_015270, glysoja_015318, glysoja_015319, glysoja_015492, glysoja_015657, glysoja_015703, glysoja_015745, glysoja_015787, glysoja_015912, glysoja_016325, glysoja_016357, glysoja_016365, glysoja_016452, glysoja_016579, glysoja_016654, glysoja_016936,
glysoja_016958, glysoja_017050, glysoja_017072, glysoja_017285, glysoja_017488, glysoja_017536, glysoja_017551, glysoja_017588, glysoja_017826, glysoja_018494, glysoja_018660, glysoja_018673, glysoja_018737, glysoja_018982, glysoja_019041, glysoja_019086, glysoja_019269, glysoja_019601, glysoja_019676, glysoja_019868, glysoja_019933, glysoja_020001, glysoja_020247, glysoja_020291, glysoja_020430,
glysoja_020444, glysoja_020621, glysoja_020857, glysoja_021029, glysoja_021296, glysoja_021553, glysoja_021729, glysoja_022031, glysoja_022039, glysoja_022379, glysoja_022439, glysoja_022509, glysoja_022562, glysoja_022679, glysoja_022916, glysoja_023059, glysoja_023074, glysoja_023161, glysoja_023259, glysoja_023454, glysoja_023509, glysoja_023773, glysoja_023918, glysoja_024016, glysoja_024148,
glysoja_024174, glysoja_024238, glysoja_024315, glysoja_024444, glysoja_024596, glysoja_024747, glysoja_024750, glysoja_025084, glysoja_025155, glysoja_025212, glysoja_025292, glysoja_025678, glysoja_025891, glysoja_025956, glysoja_025967, glysoja_025968, glysoja_026256, glysoja_026338, glysoja_026347, glysoja_026382, glysoja_026388, glysoja_026586, glysoja_026632, glysoja_026662, glysoja_026677,
glysoja_026861, glysoja_027252, glysoja_027352, glysoja_027661, glysoja_027701, glysoja_027710, glysoja_028211, glysoja_028270, glysoja_028418, glysoja_028510, glysoja_028618, glysoja_028706, glysoja_028707, glysoja_028836, glysoja_028894, glysoja_028940, glysoja_029061, glysoja_029068, glysoja_029125, glysoja_029439, glysoja_029514, glysoja_029680, glysoja_029714, glysoja_029754, glysoja_029768,
glysoja_029798, glysoja_029848, glysoja_029851, glysoja_029870, glysoja_029874, glysoja_030361, glysoja_030493, glysoja_030560, glysoja_030578, glysoja_030624, glysoja_030894, glysoja_030909, glysoja_030961, glysoja_030981, glysoja_030987, glysoja_031001, glysoja_031133, glysoja_031155, glysoja_031247, glysoja_031260, glysoja_031293, glysoja_031304, glysoja_031311, glysoja_031344, glysoja_031404,
glysoja_031607, glysoja_031925, glysoja_032121, glysoja_032303, glysoja_032430, glysoja_032451, glysoja_032557, glysoja_032724, glysoja_032733, glysoja_032797, glysoja_032801, glysoja_032824, glysoja_032832, glysoja_032986, glysoja_032990, glysoja_033100, glysoja_033330, glysoja_033337, glysoja_033445, glysoja_033572, glysoja_033593, glysoja_033655, glysoja_033973, glysoja_034048, glysoja_034069,
glysoja_034086, glysoja_034130, glysoja_034189, glysoja_034325, glysoja_034364, glysoja_034491, glysoja_034511, glysoja_034552, glysoja_034574, glysoja_034723, glysoja_034755, glysoja_034887, glysoja_035074, glysoja_035096, glysoja_035131, glysoja_035217, glysoja_035653, glysoja_035696, glysoja_035898, glysoja_035959, glysoja_036123, glysoja_036204, glysoja_036233, glysoja_036587, glysoja_036729,
glysoja_036750, glysoja_036880, glysoja_037269, glysoja_037386, glysoja_037570, glysoja_037571, glysoja_037648, glysoja_037833, glysoja_038018, glysoja_038415, glysoja_038505, glysoja_038595, glysoja_038609, glysoja_038640, glysoja_038897, glysoja_038919, glysoja_038969, glysoja_039026, glysoja_039493, glysoja_039729, glysoja_039763, glysoja_039785, glysoja_039800, glysoja_039842, glysoja_040314,
glysoja_040333, glysoja_040342, glysoja_040465, glysoja_040479, glysoja_040504, glysoja_040518, glysoja_040539, glysoja_040590, glysoja_040678, glysoja_040733, glysoja_040761, glysoja_040869, glysoja_041129, glysoja_041234, glysoja_041274, glysoja_041543, glysoja_041765, glysoja_041771, glysoja_041776, glysoja_041792, glysoja_041977, glysoja_042101, glysoja_042290, glysoja_042312, glysoja_042380,
glysoja_042564, glysoja_042673, glysoja_042984, glysoja_043299, glysoja_043383, glysoja_043439, glysoja_043461, glysoja_043486, glysoja_043682, glysoja_043717, glysoja_043881, glysoja_043936, glysoja_044016, glysoja_044023, glysoja_044025, glysoja_044222, glysoja_044457, glysoja_044578, glysoja_044708, glysoja_044831, glysoja_044894, glysoja_044895, glysoja_044935, glysoja_045038, glysoja_045253,
glysoja_045257, glysoja_045367, glysoja_045422, glysoja_045611, glysoja_045651, glysoja_045711, glysoja_046040, glysoja_046050, glysoja_046139, glysoja_046360, glysoja_046414, glysoja_046478, glysoja_046528, glysoja_046608, glysoja_046613, glysoja_047272, glysoja_047312, glysoja_047529, glysoja_047773, glysoja_047974, glysoja_048132, glysoja_048175, glysoja_048301, glysoja_048684, glysoja_048686,
glysoja_048758, glysoja_049157, glysoja_049250, glysoja_049303, glysoja_049339, glysoja_049381, glysoja_049495, glysoja_049543, glysoja_049707, glysoja_049716, glysoja_050047, glysoja_050272, glysoja_050297
